Glyoxylate cycle in Moheibacter lacus

Class: Carbohydrate metabolism. Proteins placed by automatic annotation (unreviewed entries).

Sub-pathway: (S)-malate from isocitrate
Step 2 of 2: malate synthase (EC 2.3.3.9). Genes: aceB (HU137_09425, A0A838ZSP5)
  glyoxylate + acetyl-CoA + H2O = (S)-malate + CoA + H(+) [RHEA:18181]
